Pyridoxal 5'-phosphate biosynthesis in Terribacillus aidingensis

Class: Cofactor biosynthesis. Proteins placed by automatic annotation (unreviewed entries).

Member: pyridoxal 5'-phosphate synthase (glutamine hydrolyzing) (EC 4.3.3.6). Genes: pdxS (SAMN05421503_2530, A0A285P055)
  aldehydo-D-ribose 5-phosphate + D-glyceraldehyde 3-phosphate + L-glutamine = pyridoxal 5'-phosphate + L-glutamate + phosphate + 3 H2O + H(+) [RHEA:31507]
Member: pyridoxal 5'-phosphate synthase (glutamine hydrolyzing) (EC 4.3.3.6); glutaminase (EC 3.5.1.2). Genes: pdxT (SAMN05421503_2529, A0A285NYU5)
  aldehydo-D-ribose 5-phosphate + D-glyceraldehyde 3-phosphate + L-glutamine = pyridoxal 5'-phosphate + L-glutamate + phosphate + 3 H2O + H(+) [RHEA:31507]
  L-glutamine + H2O = L-glutamate + NH4(+) [RHEA:15889]
